Organism: Streptomyces murinus. Proteins placed by automatic annotation (unreviewed entries).

Sub-pathway: L-ectoine from L-aspartate 4-semialdehyde
Step 1 of 3: diaminobutyrate--2-oxoglutarate transaminase (EC 2.6.1.76). Genes: HDA42_002066 (A0A7W3RKZ0)
  L-2,4-diaminobutanoate + 2-oxoglutarate = L-aspartate 4-semialdehyde + L-glutamate [RHEA:11160]
Step 2 of 3: diaminobutyrate acetyltransferase (EC 2.3.1.178). Genes: ectA (HDA42_002065, A0A7W3RKB7)
  L-2,4-diaminobutanoate + acetyl-CoA = (2S)-4-acetamido-2-aminobutanoate + CoA + H(+) [RHEA:16901]
Step 3 of 3: ectoine synthase (EC 4.2.1.108). Genes: HDA42_001313 (A0A7W3NKC4), ectC (HDA42_002067, A0A7W3RL31)
  (2S)-4-acetamido-2-aminobutanoate = L-ectoine + H2O [RHEA:17281]

Pathway: ectoine biosynthesis (amine and polyamine biosynthesis) in Streptomyces murinus.
